A KEGG organism pathway
Organism: Mycoplasmopsis cynos (Prokaryotes > Bacteria > Mycoplasmatota > Mycoplasmopsis)
Genes are placed on KEGG's reference pathway by orthology. The organism may not use every step.

[Genes]
  MCYN0671 (MCYN_0671): Amino acid permease [K20265]
  MCYN0287 (MCYN_0287): Putative ABC-type oligopeptide transport solute binding protein OppA [K15580]
  MCYN0288 (MCYN_0288): ABC transporter, permease protein [K15581]
  MCYN0279 (MCYN_0279): Oligopeptide ABC transporter, permease protein OppB [K15581]
  MCYN0290 (MCYN_0290): ABC transporter, permease protein [K15582]
  MCYN0281 (MCYN_0281): Oligopeptide ABC transporter, permease protein OppC [K15582]
  MCYN0291 (MCYN_0291): ABC-type dipeptide/oligopeptide/nickel transport system ATP-binding protein (DppD/OppD) [K15583]
  MCYN0282 (MCYN_0282): Oligopeptide ABC transporter, ATP-binding protein OppD [K15583]
  MCYN0283 (MCYN_0283): ABC transporter, ATP-binding protein [K10823]
  MCYN0292 (MCYN_0292): ABC-type dipeptide/oligopeptide/nickel transport ATP-binding protein DppF [K10823]
  MCYN0870 (MCYN_0870): Putative uncharacterized protein [K03217]
  MCYN0337 (MCYN_0337): Protein-export membrane protein SecD [K12257]
  MCYN0474 (MCYN_0474): Putative uncharacterized protein [K03073]
  MCYN0049 (MCYN_0049): Preprotein translocase, SecY subunit [K03076]
  MCYN0276 (MCYN_0276): Protein translocase subunit SecA [K03070; EC 7.4.2.8]
  MCYN0062 (MCYN_0062): Signal recognition particle-docking protein FtsY [K03110]
  MCYN0099 (MCYN_0099): Signal recognition particle protein [K03106; EC 3.6.5.4]

The pathway described above: Quorum sensing - Mycoplasmopsis cynos
KEGG pathway mcy02024
Class: Cellular Processes > Cellular community - prokaryotes
